Pathway: Glycerophospholipid metabolism - Brucella melitensis bv. 1 16M
KEGG pathway bme00564
Organism: Brucella melitensis bv. 1 16M (Prokaryotes > Bacteria > Alphaproteobacteria > Brucella)
Projected from a reference pathway through KEGG orthologs, so not all of it need apply to this organism.
Class: Metabolism > Lipid metabolism

## Phosphatidylcholine (PC) biosynthesis, PE => PC (module M00091, complete in this genome)
1) Phosphatidylethanolamine => Phosphatidyl-N-methylethanolamine. S-Adenosyl-L-methionine + Phosphatidylethanolamine <=> S-Adenosyl-L-homocysteine + Phosphatidyl-N-methylethanolamine (R02056, EC 2.1.1.17). Catalysed by phosphatidylethanolamine/phosphatidyl-N-methylethanolamine N-methyltransferase: BMEI2000.
2) Phosphatidyl-N-methylethanolamine => Phosphatidyl-N-dimethylethanolamine. S-Adenosyl-L-methionine + Phosphatidyl-N-methylethanolamine <=> S-Adenosyl-L-homocysteine + Phosphatidyl-N-dimethylethanolamine (R03424, EC 2.1.1.71). Catalysed by phosphatidylethanolamine/phosphatidyl-N-methylethanolamine N-methyltransferase: BMEI2000.
3) Phosphatidyl-N-dimethylethanolamine => Phosphatidylcholine. S-Adenosyl-L-methionine + Phosphatidyl-N-dimethylethanolamine <=> S-Adenosyl-L-homocysteine + Phosphatidylcholine (R01320, EC 2.1.1.71). Catalysed by phosphatidylethanolamine/phosphatidyl-N-methylethanolamine N-methyltransferase: BMEI2000.

## Phosphatidylethanolamine (PE) biosynthesis, PA => PS => PE (module M00093, complete in this genome)
1) Phosphatidate => CDP-diacylglycerol. CTP + Phosphatidate <=> Diphosphate + CDP-diacylglycerol (R01799, EC 2.7.7.41). Catalysed by phosphatidate cytidylyltransferase: BMEI0828.
2) CDP-diacylglycerol => Phosphatidylserine. CDP-diacylglycerol + L-Serine <=> CMP + Phosphatidylserine (R01800, EC 2.7.8.8). Catalysed by CDP-diacylglycerol---serine O-phosphatidyltransferase: BMEI1490.
3) Phosphatidylserine => Phosphatidylethanolamine. Phosphatidylserine <=> Phosphatidylethanolamine + CO2 (R02055, EC 4.1.1.65). Catalysed by phosphatidylserine decarboxylase: BMEI1491.

## Further reactions
  1,2-Diacyl-sn-glycerol => Phosphatidate. ATP + 1,2-Diacyl-sn-glycerol <=> ADP + Phosphatidate (R02240, EC 2.7.1.107). Catalysed by diacylglycerol kinase (ATP): BMEI0970.
  sn-Glycerol 3-phosphate <=> Glycerone phosphate. sn-Glycerol 3-phosphate + NAD+ <=> Glycerone phosphate + NADH + H+ (R00842, EC 1.1.1.94). Catalysed by glycerol-3-phosphate dehydrogenase (NAD(P)+): BMEI0174.
  1-Acyl-sn-glycerol 3-phosphate => Phosphatidate. Phosphatidate + CoA <=> 1-Acyl-sn-glycerol 3-phosphate + Acyl-CoA (R02241, EC 2.3.1.51). Catalysed by 1-acyl-sn-glycerol-3-phosphate acyltransferase: BMEI0075.
  sn-Glycerol 3-phosphate <=> Glycerone phosphate. sn-Glycerol 3-phosphate + NADP+ <=> Glycerone phosphate + NADPH + H+ (R00844, EC 1.1.1.94). Catalysed by glycerol-3-phosphate dehydrogenase (NAD(P)+): BMEI0174.
  sn-Glycerol 3-phosphate <=> Glycerone phosphate. sn-Glycerol 3-phosphate + FAD <=> Glycerone phosphate + FADH2 (R00848, EC 1.1.5.3). Catalysed by glycerol-3-phosphate dehydrogenase: BMEI1749.
  sn-Glycerol 3-phosphate => 1-Acyl-sn-glycerol 3-phosphate. Acyl phosphate + sn-Glycerol 3-phosphate <=> 1-Acyl-sn-glycerol 3-phosphate + Orthophosphate (R12241, EC 2.3.1.275). Catalysed by acyl phosphate:glycerol-3-phosphate acyltransferase: BMEII0668.
  CDP-diacylglycerol => Phosphatidylglycerophosphate. CDP-diacylglycerol + sn-Glycerol 3-phosphate <=> CMP + Phosphatidylglycerophosphate (R01801, EC 2.7.8.5). Catalysed by CDP-diacylglycerol---glycerol-3-phosphate 3-phosphatidyltransferase: BMEI1252.
  Phosphatidylglycerophosphate => Phosphatidylglycerol. Phosphatidylglycerophosphate + H2O <=> Phosphatidylglycerol + Orthophosphate (R02029, EC 3.1.3.27). Catalysed by phosphatidylglycerophosphatase B: BMEI1212, BMEII1103.
  CDP-diacylglycerol + Phosphatidylglycerol => Cardiolipin. Phosphatidylglycerol + CDP-diacylglycerol <=> Cardiolipin + CMP (R02030, EC 2.7.8.41). Catalysed by cardiolipin synthase (CMP-forming): BMEI1252.
  Phosphatidylglycerol => Cardiolipin. 2 Phosphatidylglycerol <=> Cardiolipin + Glycerol (R07390, EC 2.7.8.-). Catalysed by cardiolipin synthase A/B: BMEII0239.
  CDP-diacylglycerol => Phosphatidylcholine. CDP-diacylglycerol + Choline <=> CMP + Phosphatidylcholine (R05794, EC 2.7.8.24). Catalysed by phosphatidylcholine synthase: BMEII0695.

## Other genes on the map
  BMEI0552: lysophospholipase l2 [K01048; EC 3.1.1.5]
  BMEII0047: lysophospholipase l2 [K01048; EC 3.1.1.5]

## Modules complete in this genome
  Phosphatidylcholine (PC) biosynthesis, PE => PC (M00091)
  Phosphatidylethanolamine (PE) biosynthesis, PA => PS => PE (M00093)
